MapMan bin: Photosynthesis > photophosphorylation > ATP synthase complex > assembly > assembly factor (BFA3)
Species: Digitaria exilis
Database: MapMan bin assignment (PLAZA 5.0)
Identifier: 1.1.9.3.3
Parent bin: Photosynthesis > photophosphorylation > ATP synthase complex > assembly

Genes assigned to this bin (2):
- Dexi2A01G0024090
- Dexi2B01G0022740
